Tetrahydrofolate biosynthesis in Shinella zoogloeoides

Class: Cofactor biosynthesis. Proteins placed by automatic annotation (unreviewed entries).

Sub-pathway: 2-amino-4-hydroxy-6-hydroxymethyl-7,8-dihydropteridine diphosphate from 7,8-dihydroneopterin triphosphate
Step 3 of 4: dihydroneopterin aldolase (EC 4.1.2.25). Genes: folB (GR156_01425, A0A6N8TCX3)
  7,8-dihydroneopterin = 6-hydroxymethyl-7,8-dihydropterin + glycolaldehyde [RHEA:10540]

Sub-pathway: 7,8-dihydrofolate from 2-amino-4-hydroxy-6-hydroxymethyl-7,8-dihydropteridine diphosphate and 4-aminobenzoate
Step 1 of 2: dihydropteroate synthase (EC 2.5.1.15). Genes: folP (GR156_01430, A0A6N8T8R6)
  (7,8-dihydropterin-6-yl)methyl diphosphate + 4-aminobenzoate = 7,8-dihydropteroate + diphosphate [RHEA:19949]
Step 2 of 2: tetrahydrofolate synthase (EC 6.3.2.17). Genes: GR156_10540 (A0A6N8TDP8)
  (6S)-5,6,7,8-tetrahydrofolyl-(gamma-L-Glu)(n) + L-glutamate + ATP = (6S)-5,6,7,8-tetrahydrofolyl-(gamma-L-Glu)(n+1) + ADP + phosphate + H(+) [RHEA:10580]

Sub-pathway: 5,6,7,8-tetrahydrofolate from 7,8-dihydrofolate
Step 1 of 1: dihydrofolate reductase (EC 1.5.1.3). Genes: GR156_09675 (A0A6N8THF6)
  (6S)-5,6,7,8-tetrahydrofolate + NADP(+) = 7,8-dihydrofolate + NADPH + H(+) [RHEA:15009]

Not placed at a step:
Other members. Genes: folK (GR156_01420, A0A6N8T7I6)
